L-serine biosynthesis in Flagellimonas eckloniae

Class: Amino-acid biosynthesis. Proteins placed by automatic annotation (unreviewed entries).

Sub-pathway: L-serine from 3-phospho-D-glycerate
Step 1 of 3: phosphoglycerate dehydrogenase (EC 1.1.1.95); 2-oxoglutarate reductase (EC 1.1.1.399). Genes: AAY42_02155 (A0A0N8WFI9)
  (2R)-3-phosphoglycerate + NAD(+) = 3-phosphooxypyruvate + NADH + H(+) [RHEA:12641]
  (R)-2-hydroxyglutarate + NAD(+) = 2-oxoglutarate + NADH + H(+) [RHEA:49612]
Step 2 of 3: phosphoserine transaminase (EC 2.6.1.52). Genes: serC (AAY42_04220, A0A0Q1CEM2)
  O-phospho-L-serine + 2-oxoglutarate = 3-phosphooxypyruvate + L-glutamate [RHEA:14329]
  4-(phosphooxy)-L-threonine + 2-oxoglutarate = (R)-3-hydroxy-2-oxo-4-phosphooxybutanoate + L-glutamate [RHEA:16573]
